One subsystem of AGORA2 Escherichia coli ERR1203920, a genome-scale metabolic model of Escherichia coli ERR1203920, version 2.01: 13 reactions and 14 genes.

1. N-Acetylneuraminate lyase, EC 4.1.3.3
   N-acetylneuraminate → N-acetyl-D-mannosamine + Pyruvate  (cytosol)
   Genes: ERR1203920.contigs.RAST.CDS.2173
   Rhea 23299; KEGG R01811; MetaNetX MNXR95296

2. N-Acetyl-D-Mannosamine Kinase, EC 2.7.1.60
   N-acetyl-D-mannosamine + ATP → N-acetyl-D-mannosamine 6-phosphate(2-) + ADP + H+  (cytosol)
   Genes: ERR1203920.contigs.RAST.CDS.2170
   Rhea 25256; KEGG R02705; MetaNetX MNXR95805

3. N-acetylmannosamine 6-phosphate epimerase, EC 5.1.3.9
   N-acetyl-D-mannosamine 6-phosphate(2-) ⇌ N-acetyl-D-glucosamine 6-phosphate(2-)  (cytosol)
   Genes: ERR1203920.contigs.RAST.CDS.2171
   MetaNetX MNXR81674

4. N-Acetylglucosamine-6-Phosphate Deacetylase, EC 3.5.1.25
   N-acetyl-D-glucosamine 6-phosphate(2-) + H2O → Acetate + D-Glucosamine 6-phosphate  (cytosol)
   Genes: ERR1203920.contigs.RAST.CDS.4640
   Rhea 22939; KEGG R02059; MetaNetX MNXR95528

5. Glucosamine-6-Phosphate Deaminase, EC 3.5.99.6
   D-Glucosamine 6-phosphate + H2O → D-Fructose 6-phosphate + Ammonium  (cytosol)
   Genes: ERR1203920.contigs.RAST.CDS.4641
   Rhea 12175; KEGG R00765; MetaNetX MNXR99905

6. Glutamine-Fructose-6-Phosphate Transaminase, EC 2.6.1.16
   D-Fructose 6-phosphate + L-glutamine → D-Glucosamine 6-phosphate + L-glutamate  (cytosol)
   Genes: ERR1203920.contigs.RAST.CDS.1982
   MetaNetX MNXR100107

7. UDP-N-acetyl-D-glucosamine 2-epimerase (Hydrolysis), EC 3.2.1.183, 5.1.3.14, 5.1.3.7
   H2O + UDP-N-acetyl-alpha-D-glucosamine(2-) ⇌ N-acetyl-D-mannosamine + H+ + UDP  (cytosol)
   Genes: ERR1203920.contigs.RAST.CDS.1093
   KEGG R00414; MetaNetX MNXR105025

8. UDP-N-Acetylglucosamine Diphosphorylase, EC 2.7.7.23
   N-Acetyl-D-glucosamine 1-phosphate + H+ + UTP → Diphosphate + UDP-N-acetyl-alpha-D-glucosamine(2-)  (cytosol)
   Genes: ERR1203920.contigs.RAST.CDS.1983 and ERR1203920.contigs.RAST.CDS.1983
   MetaNetX MNXR105033

9. UDP-N-acetylglucosamine 2-epimerase, EC 5.1.3.14
   UDP-N-acetyl-alpha-D-glucosamine(2-) ⇌ UDP-N-acetyl-D-mannosamine  (cytosol)
   Genes: ERR1203920.contigs.RAST.CDS.1093
   MetaNetX MNXR55976

10. UDP-N-acetyl-D-mannosamine oxidoreductase, EC 1.1.1.336
   H2O + 2 NAD+ + UDP-N-acetyl-D-mannosamine → 3 H+ + 2 NADH + UDP-N-acetyl-D-mannosaminouronate  (cytosol)
   Genes: ERR1203920.contigs.RAST.CDS.1094
   MetaNetX MNXR55975

11. UDP-N-Acetylglucosamine 4-Epimerase, EC 5.1.3.7
   UDP-N-acetyl-alpha-D-glucosamine(2-) ⇌ UDP-N-acetyl-D-galactosamine(2-)  (cytosol)
   Genes: ERR1203920.contigs.RAST.CDS.4719 or (ERR1203920.contigs.RAST.CDS.4719 or ERR1203920.contigs.RAST.CDS.1678 or ERR1203920.contigs.RAST.CDS.114)
   MetaNetX MNXR55978

12. UDP-N-acetylglucosamine acyltransferase, EC 2.3.1.129
   (R)-3-Hydroxytetradecanoyl-[acyl-carrier protein] + UDP-N-acetyl-alpha-D-glucosamine(2-) ⇌ acyl carrier protein + UDP-3-O-(3-hydroxytetradecanoyl)-N-acetylglucosamine  (cytosol)
   Genes: ERR1203920.contigs.RAST.CDS.2829
   MetaNetX MNXR38095

13. UDP-N-acetylglucosamine 1-carboxyvinyltransferase (EC 2.5.1.7)
   Phosphoenolpyruvate + UDP-N-acetyl-alpha-D-glucosamine(2-) ⇌ phosphate + UDP-N-acetyl-3-O-(1-carboxyvinyl)-D-glucosamine  (cytosol)
   Genes: ERR1203920.contigs.RAST.CDS.2143
   MetaNetX MNXR55980

Genes: ERR1203920.contigs.RAST.CDS.2173, ERR1203920.contigs.RAST.CDS.4640, ERR1203920.contigs.RAST.CDS.2171, ERR1203920.contigs.RAST.CDS.2170, ERR1203920.contigs.RAST.CDS.4641, ERR1203920.contigs.RAST.CDS.1982, ERR1203920.contigs.RAST.CDS.1094, ERR1203920.contigs.RAST.CDS.1093, ERR1203920.contigs.RAST.CDS.4719, ERR1203920.contigs.RAST.CDS.1678, ERR1203920.contigs.RAST.CDS.114, ERR1203920.contigs.RAST.CDS.2829, ERR1203920.contigs.RAST.CDS.2143, ERR1203920.contigs.RAST.CDS.1983

Subsystem: Aminosugar metabolism